A KEGG organism pathway
Organism: Mycobacterium lepromatosis (Prokaryotes > Bacteria > Actinomycetota > Mycobacterium)
The steps and any description are KEGG's general ones. This genome's genes are matched to them by orthology.

[Reaction sequence 1]
(1) Pyruvate + Thiamin diphosphate => 2-(alpha-Hydroxyethyl)thiamine diphosphate. Pyruvate + Thiamin diphosphate <=> 2-(alpha-Hydroxyethyl)thiamine diphosphate + CO2 (R00014, EC 1.2.4.1). Catalysed by pyruvate dehydrogenase E1 component: aceE (MLPF_0926).
(2) 2-(alpha-Hydroxyethyl)thiamine diphosphate + Enzyme N6-(lipoyl)lysine <=> [Dihydrolipoyllysine-residue acetyltransferase] S-acetyldihydrolipoyllysine + Thiamin diphosphate (R03270, EC 1.2.4.1). Catalysed by pyruvate dehydrogenase E1 component: aceE.
(3) [Dihydrolipoyllysine-residue acetyltransferase] S-acetyldihydrolipoyllysine => Acetyl-CoA + Enzyme N6-(dihydrolipoyl)lysine. Acetyl-CoA + Enzyme N6-(dihydrolipoyl)lysine <=> CoA + [Dihydrolipoyllysine-residue acetyltransferase] S-acetyldihydrolipoyllysine (R02569, EC 2.3.1.12). Catalysed by pyruvate dehydrogenase E2 component (dihydrolipoyllysine-residue acetyltransferase): sucB (MLPF_1322).
* Alternative to steps 1-3: Pyruvate => Acetyl-CoA. Pyruvate + CoA + NAD+ <=> Acetyl-CoA + CO2 + NADH + H+ (R00209, EC 1.2.1.104). Catalysed by pyruvate dehydrogenase E1 component: aceE; dihydrolipoyl dehydrogenase: lpd (MLPF_0365); pyruvate dehydrogenase E2 component (dihydrolipoyllysine-residue acetyltransferase): sucB.
(4) Enzyme N6-(dihydrolipoyl)lysine <=> Enzyme N6-(lipoyl)lysine. Enzyme N6-(dihydrolipoyl)lysine + NAD+ <=> Enzyme N6-(lipoyl)lysine + NADH + H+ (R07618, EC 1.8.1.4). Catalysed by dihydrolipoyl dehydrogenase: lpd.

[Reaction sequence 2]
(1) Octanoyl-[acp] => [Lipoyl-carrier protein E2]-N6-octanoyl-L-lysine. Octanoyl-[acp] + Lipoyl-carrier protein E2 <=> [Lipoyl-carrier protein E2]-N6-octanoyl-L-lysine + Acyl-carrier protein (R12427, EC 2.3.1.181). Catalysed by lipoyl(octanoyl) transferase: lipB (MLPF_1320).
(2) [Lipoyl-carrier protein E2]-N6-octanoyl-L-lysine => Enzyme N6-(dihydrolipoyl)lysine. [Lipoyl-carrier protein E2]-N6-octanoyl-L-lysine + [Fe-S] cluster scaffold protein carrying a [4Fe-4S]2+ cluster + 2 S-Adenosyl-L-methionine + 2 Reduced [2Fe-2S] ferredoxin + 8 H+ <=> Enzyme N6-(dihydrolipoyl)lysine + [Fe-S] cluster scaffold protein + 2 Hydrogen sulfide + 4 Fe2+ + 2 L-Methionine + 2 5'-Deoxyadenosine + 2 Oxidized [2Fe-2S] ferredoxin (R12423, EC 2.8.1.8). Catalysed by lipoyl synthase: lipA (MLPF_1319).
(3) From the substrate of step 1: Octanoyl-[acp] => [Glycine cleavage system H]-N6-octanoyl-L-lysine. Octanoyl-[acp] + Glycine cleavage system H <=> [Glycine cleavage system H]-N6-octanoyl-L-lysine + Acyl-carrier protein (R12428, EC 2.3.1.181). Catalysed by lipoyl(octanoyl) transferase: lipB.
(4) [Glycine cleavage system H]-N6-octanoyl-L-lysine => Dihydrolipoylprotein. [Glycine cleavage system H]-N6-octanoyl-L-lysine + [Fe-S] cluster scaffold protein carrying a [4Fe-4S]2+ cluster + 2 S-Adenosyl-L-methionine + 2 Reduced [2Fe-2S] ferredoxin + 8 H+ <=> Dihydrolipoylprotein + [Fe-S] cluster scaffold protein + 2 Hydrogen sulfide + 4 Fe2+ + 2 L-Methionine + 2 5'-Deoxyadenosine + 2 Oxidized [2Fe-2S] ferredoxin (R12424, EC 2.8.1.8). Catalysed by lipoyl synthase: lipA.

[Reaction sequence 3]
(1) Glycine + Lipoylprotein <=> [Protein]-S8-aminomethyldihydrolipoyllysine + CO2 (R03425, EC 1.4.4.2). Catalysed by glycine cleavage system P protein (glycine dehydrogenase): gcvB (MLPF_3146).
(2) [Protein]-S8-aminomethyldihydrolipoyllysine + Tetrahydrofolate <=> Dihydrolipoylprotein + 5,10-Methylenetetrahydrofolate + Ammonia (R04125, EC 2.1.2.10). Catalysed by glycine cleavage system T protein (aminomethyltransferase): gcvT (MLPF_1326).
(3) Dihydrolipoylprotein <=> Lipoylprotein. Dihydrolipoylprotein + NAD+ <=> Lipoylprotein + NADH + H+ (R03815, EC 1.8.1.4). Catalysed by dihydrolipoyl dehydrogenase: lpd.
(4) From the substrate of step 2: Glycine + Tetrahydrofolate => Ammonia + 5,10-Methylenetetrahydrofolate. Glycine + Tetrahydrofolate + NAD+ <=> 5,10-Methylenetetrahydrofolate + Ammonia + CO2 + NADH + H+ (R01221, EC 1.4.1.27). Catalysed by glycine cleavage system P protein (glycine dehydrogenase): gcvB; dihydrolipoyl dehydrogenase: lpd; glycine cleavage system T protein (aminomethyltransferase): gcvT; glycine cleavage system H protein: gcvH (MLPF_3140).

[Further reactions]
* 2-Oxoglutarate + Thiamin diphosphate => 3-Carboxy-1-hydroxypropyl-ThPP. 2-Oxoglutarate + Thiamin diphosphate <=> 3-Carboxy-1-hydroxypropyl-ThPP + CO2 (R00621, EC 1.2.4.2). Catalysed by multifunctional 2-oxoglutarate metabolism enzyme: MLPF_1505.
* 3-Carboxy-1-hydroxypropyl-ThPP + Enzyme N6-(lipoyl)lysine <=> [Dihydrolipoyllysine-residue succinyltransferase] S-succinyldihydrolipoyllysine + Thiamin diphosphate (R03316, EC 1.2.4.2). Catalysed by multifunctional 2-oxoglutarate metabolism enzyme: MLPF_1505.
* [Dihydrolipoyllysine-residue succinyltransferase] S-succinyldihydrolipoyllysine => Succinyl-CoA + Enzyme N6-(dihydrolipoyl)lysine. Succinyl-CoA + Enzyme N6-(dihydrolipoyl)lysine <=> CoA + [Dihydrolipoyllysine-residue succinyltransferase] S-succinyldihydrolipoyllysine (R02570, EC 2.3.1.61). Catalysed by multifunctional 2-oxoglutarate metabolism enzyme: MLPF_1505.

The pathway described above: Lipoic acid metabolism - Mycobacterium lepromatosis
KEGG pathway mlm00785
Class: Metabolism > Metabolism of cofactors and vitamins

[Modules complete in this genome]
* Glycine cleavage system (M00621)
* Pyruvate oxidation, pyruvate => acetyl-CoA (M00307)
* Lipoic acid biosynthesis, plants and bacteria, octanoyl-ACP => dihydrolipoyl-E2/H (M00881)
